# Ubiquinone and other terpenoid-quinone biosynthesis - Streptomyces paludis
KEGG pathway spad00130
Organism: Streptomyces paludis (Prokaryotes > Bacteria > Actinomycetota > Streptomyces)
The steps and any description are KEGG's general ones. This genome's genes are matched to them by orthology.
Only part of this genome's gene assignments is listed here.
Class: Metabolism > Metabolism of cofactors and vitamins

Ubiquinone (UQ), also called coenzyme Q, and plastoquinone (PQ) are electron carriers in oxidative phosphorylation and photosynthesis, respectively. The quinoid nucleus of ubiquinone is derived from the shikimate pathway; 4-hydroxybenzoate is directly formed from chorismate in bacteria, while it can be formed from either chorismate or tyrosine in yeast. The following biosynthesis of terpenoid moiety involves reactions of prenylation, decarboxylation, and three hydroxylations alternating with three methylations. The order of these reactions are somewhat different between bacteria and yeast. Phylloquinone (vitamin K1), menaquinone (vitamin K2), and tocopherol (vitamin E) are fat-soluble vitamins. Phylloquinone is a compound present in all photosynthetic plants serving as a cofactor for photosystem I-mediated electron transport. Menaquinone is an obligatory component of the electron-transfer pathway in bacteria.

## Menaquinone biosynthesis, futalosine pathway (module M00930, complete in this genome)
(1) Chorismate => 3-[(1-Carboxyvinyl)oxy]benzoate. Chorismate <=> 3-[(1-Carboxyvinyl)oxy]benzoate + H2O (R10666, EC 4.2.1.151). Catalysed by chorismate dehydratase: DVK44_12560.
(2) 3-[(1-Carboxyvinyl)oxy]benzoate => 6-Amino-6-deoxyfutalosine. S-Adenosyl-L-methionine + 3-[(1-Carboxyvinyl)oxy]benzoate + H2O <=> 6-Amino-6-deoxyfutalosine + L-Methionine + HCO3- (R10667, EC 2.5.1.120). Catalysed by aminodeoxyfutalosine synthase: DVK44_12585.
(3) 6-Amino-6-deoxyfutalosine => Futalosine. 6-Amino-6-deoxyfutalosine + H2O <=> Futalosine + Ammonia (R10695, EC 3.5.4.40). Catalysed by aminodeoxyfutalosine deaminase: DVK44_26090.
(4) Futalosine => Dehypoxanthine futalosine. Futalosine + H2O <=> Dehypoxanthine futalosine + Hypoxanthine (R08587, EC 3.2.2.26). Catalysed by futalosine hydrolase: DVK44_19475.
(5) Dehypoxanthine futalosine => Cyclic dehypoxanthine futalosine. Dehypoxanthine futalosine + S-Adenosyl-L-methionine <=> Cyclic dehypoxanthine futalosine + 5'-Deoxyadenosine + L-Methionine (R08588, EC 1.21.98.1). Catalysed by cyclic dehypoxanthinyl futalosine synthase: mqnC (DVK44_12550).
(6) Cyclic dehypoxanthine futalosine => 1,4-Dihydroxy-6-naphthoate. Cyclic dehypoxanthine futalosine <=> 1,4-Dihydroxy-6-naphthoate + Glycerone (R08589, EC 4.1.99.29). Catalysed by 5,8-dihydroxy-2-naphthoate synthase: DVK44_19470.

## Further reactions
  4-Hydroxybenzoate + all-trans-Polyprenyl diphosphate => 4-Hydroxy-3-polyprenylbenzoate. all-trans-Polyprenyl diphosphate + 4-Hydroxybenzoate <=> 4-Hydroxy-3-polyprenylbenzoate + Diphosphate (R05000, EC 2.5.1.39). Catalysed by 4-hydroxybenzoate polyprenyltransferase: DVK44_12605.
  2-Methoxy-6-all-trans-polyprenyl-1,4-benzoquinol => 5-Methoxy-2-methyl-3-(all-trans-polyprenyl)benzene-1,4-diol. S-Adenosyl-L-methionine + 2-Methoxy-6-all-trans-polyprenyl-1,4-benzoquinol <=> S-Adenosyl-L-homocysteine + 5-Methoxy-2-methyl-3-(all-trans-polyprenyl)benzene-1,4-diol (R09737, EC 2.1.1.201). Catalysed by demethylmenaquinone methyltransferase / 2-methoxy-6-polyprenyl-1,4-benzoquinol methylase: DVK44_12520.
  1,4-Dihydroxy-2-naphthoate + all-trans-Polyprenyl diphosphate => Demethylmenaquinol. all-trans-Polyprenyl diphosphate + 1,4-Dihydroxy-2-naphthoate <=> Demethylmenaquinol + Diphosphate + CO2 (R10757, EC 2.5.1.74). Catalysed by 1,4-dihydroxy-2-naphthoate polyprenyltransferase: DVK44_19845.
  Demethylmenaquinol => Menaquinol. Demethylmenaquinol + S-Adenosyl-L-methionine <=> Menaquinol + S-Adenosyl-L-homocysteine (R09736, EC 2.1.1.163). Catalysed by demethylmenaquinone methyltransferase / 2-methoxy-6-polyprenyl-1,4-benzoquinol methylase: DVK44_12520.
  4-Hydroxy-3-polyprenylbenzoate => 2-Polyprenylphenol. 2-Polyprenylphenol + CO2 <=> 4-Hydroxy-3-polyprenylbenzoate (R04985, EC 4.1.1.98). Catalysed by 4-hydroxy-3-polyprenylbenzoate decarboxylase: DVK44_12610; flavin prenyltransferase: DVK44_12595.
  Phylloquinone => Phylloquinol. Phylloquinone + NADH + H+ <=> Phylloquinol + NAD+ (R03816, EC 1.6.5.2). Catalysed by NAD(P)H dehydrogenase (quinone): DVK44_34415; NAD(P)H dehydrogenase (quinone): DVK44_12330.
  Menaquinone => Menaquinol. Menaquinone + H+ + NADH <=> Menaquinol + NAD+ (R02964, EC 1.6.5.2). Catalysed by NAD(P)H dehydrogenase (quinone): DVK44_34415; NAD(P)H dehydrogenase (quinone): DVK44_12330.
  3-(4-Hydroxyphenyl)pyruvate => Homogentisate. 3-(4-Hydroxyphenyl)pyruvate + Oxygen <=> Homogentisate + CO2 (R02521, EC 1.13.11.27). Catalysed by 4-hydroxyphenylpyruvate dioxygenase: hppD (DVK44_10630).
  2-Polyprenyl-6-methoxy-1,4-benzoquinone + S-Adenosyl-L-methionine <=> 2-Polyprenyl-3-methyl-6-methoxy-1,4-benzoquinone + S-Adenosyl-L-homocysteine (R08774). Catalysed by demethylmenaquinone methyltransferase / 2-methoxy-6-polyprenyl-1,4-benzoquinol methylase: DVK44_12520.

## Modules complete in this genome
  Menaquinone biosynthesis, futalosine pathway (M00930)
